# Lysine degradation - Yarrowia lipolytica
KEGG pathway yli00310
Organism: Yarrowia lipolytica (Eukaryotes > Fungi > Ascomycetes > Dipodascomycetes)
Derived from the reference map by orthology, which does not show that the pathway is active here.
Class: Metabolism > Amino acid metabolism

[Reactions]
* 5-Oxopentanoate <=> Glutarate. 5-Oxopentanoate + NAD+ + H2O <=> Glutarate + NADH + H+ (R02401, EC 1.2.1.20). Catalysed by succinate-semialdehyde dehydrogenase / glutarate-semialdehyde dehydrogenase: YALI0F26191g.
* Glutaryl-CoA => Crotonoyl-CoA. Glutaryl-CoA + Electron-transferring flavoprotein <=> Crotonoyl-CoA + Reduced electron-transferring flavoprotein + CO2 (R02488, EC 1.3.8.6). Catalysed by glutaryl-CoA dehydrogenase: YALI0F23749g.
* Crotonoyl-CoA => (S)-3-Hydroxybutanoyl-CoA. (S)-3-Hydroxybutanoyl-CoA <=> Crotonoyl-CoA + H2O (R03026, EC 4.2.1.17). Catalysed by enoyl-CoA hydratase: YALI0B10406g.
* Acetoacetyl-CoA => Acetyl-CoA. 2 Acetyl-CoA <=> CoA + Acetoacetyl-CoA (R00238, EC 2.3.1.9). Catalysed by acetyl-CoA C-acetyltransferase: YALI0E11099g, YALI0B08536g.
* [Dihydrolipoyllysine-residue succinyltransferase] S-glutaryldihydrolipoyllysine => Glutaryl-CoA. Glutaryl-CoA + Enzyme N6-(dihydrolipoyl)lysine <=> CoA + [Dihydrolipoyllysine-residue succinyltransferase] S-glutaryldihydrolipoyllysine (R02571, EC 2.3.1.61). Catalysed by 2-oxoglutarate dehydrogenase E2 component (dihydrolipoamide succinyltransferase): YALI0E16929g.
* Enzyme N6-(dihydrolipoyl)lysine => Enzyme N6-(lipoyl)lysine. Enzyme N6-(dihydrolipoyl)lysine + NAD+ <=> Enzyme N6-(lipoyl)lysine + NADH + H+ (R07618, EC 1.8.1.4). Catalysed by dihydrolipoyl dehydrogenase: YALI0D20768g.
* L-Lysine => N6-Acetyl-L-lysine. L-Lysine + Acetyl-CoA <=> N6-Acetyl-L-lysine + CoA (R00454, EC 2.3.1.306). Catalysed by acetyl-CoA:lysine N6-acetyltransferase: YALI0E05533g.
* L-Lysine => N6-(L-1,3-Dicarboxypropyl)-L-lysine. N6-(L-1,3-Dicarboxypropyl)-L-lysine + NAD+ + H2O <=> L-Lysine + 2-Oxoglutarate + NADH + H+ (R00715, EC 1.5.1.7). Catalysed by saccharopine dehydrogenase (NAD+, L-lysine forming): YALI0B15444g.
* N6-(L-1,3-Dicarboxypropyl)-L-lysine <=> L-2-Aminoadipate 6-semialdehyde. N6-(L-1,3-Dicarboxypropyl)-L-lysine + NADP+ + H2O <=> L-Glutamate + L-2-Aminoadipate 6-semialdehyde + NADPH + H+ (R02315, EC 1.5.1.10). Catalysed by saccharopine dehydrogenase (NADP+, L-glutamate forming): YALI0D22891g.
* L-Lysine => N6-Acetyl-L-lysine. Acetyl phosphate + L-Lysine <=> Orthophosphate + N6-Acetyl-L-lysine (R01620, EC 2.3.1.32). Catalysed by acetyl-CoA:lysine N6-acetyltransferase: YALI0E05533g.
* Protein lysine => Protein N6-methyl-L-lysine. Protein lysine + S-Adenosyl-L-methionine <=> Protein N6-methyl-L-lysine + S-Adenosyl-L-homocysteine (R03875, EC 2.1.1.354, 2.1.1.359, 2.1.1.360). Catalysed by [histone H3]-lysine4 N-trimethyltransferase ASH1L: YALI0D21684g; [histone H3]-lysine4 N-trimethyltransferase SETD1: YALI0B14883g; [histone H3]-lysine79 N-trimethyltransferase: YALI0E22715g; [histone H3]-lysine36 N-trimethyltransferase: YALI0E18260g.
* Protein N6-methyl-L-lysine => Protein N6,N6-dimethyl-L-lysine. S-Adenosyl-L-methionine + Protein N6-methyl-L-lysine <=> S-Adenosyl-L-homocysteine + Protein N6,N6-dimethyl-L-lysine (R04866, EC 2.1.1.354, 2.1.1.359, 2.1.1.360, 2.1.1.362). Catalysed by [histone H3]-lysine4 N-trimethyltransferase ASH1L: YALI0D21684g; [histone H3]-lysine4 N-trimethyltransferase SETD1: YALI0B14883g; [histone H3]-lysine79 N-trimethyltransferase: YALI0E22715g; [histone H4]-N-methyl-L-lysine20 N-methyltransferase: YALI0E21802g; [histone H3]-lysine36 N-trimethyltransferase: YALI0E18260g.
* Protein N6,N6-dimethyl-L-lysine => Protein N6,N6,N6-trimethyl-L-lysine. S-Adenosyl-L-methionine + Protein N6,N6-dimethyl-L-lysine <=> S-Adenosyl-L-homocysteine + Protein N6,N6,N6-trimethyl-L-lysine (R04867, EC 2.1.1.354, 2.1.1.359, 2.1.1.360). Catalysed by [histone H3]-lysine4 N-trimethyltransferase ASH1L: YALI0D21684g; [histone H3]-lysine4 N-trimethyltransferase SETD1: YALI0B14883g; [histone H3]-lysine79 N-trimethyltransferase: YALI0E22715g; [histone H3]-lysine36 N-trimethyltransferase: YALI0E18260g.
* N6,N6,N6-Trimethyl-L-lysine => (3S)-3-Hydroxy-N6,N6,N6-trimethyl-L-lysine. N6,N6,N6-Trimethyl-L-lysine + 2-Oxoglutarate + Oxygen <=> (3S)-3-Hydroxy-N6,N6,N6-trimethyl-L-lysine + Succinate + CO2 (R03451, EC 1.14.11.8). Catalysed by trimethyllysine dioxygenase: YALI0C10604g.
* 4-Trimethylammoniobutanal => 4-Trimethylammoniobutanoate. 4-Trimethylammoniobutanal + NAD+ + H2O <=> 4-Trimethylammoniobutanoate + NADH + H+ (R03283, EC 1.2.1.3). Catalysed by aldehyde dehydrogenase (NAD+): YALI0B01298g, YALI0E00264g, YALI0F23793g, YALI0C03025g, YALI0F04444g, YALI0A17875g, YALI0D07942g.
